# Fcho1
Organism: Mus musculus (translated from human by orthology)
Evidence: text mining, prediction, high-throughput screens or automatic expansion of pathway diagrams; not curated as such by hand
Identifier: Q8K285
Protein name: F-BAR domain only protein 1

Text-mined or predicted regulation:
1. Transcription factors without a cited paper, each regulates transcription of Fcho1: Adnp, Atf1, Foxp2, Klf5, Maz, Mef2c, Mynn, Neurod1, Nfkb1, Nfya, Pknox1, Rara, Relb, Rfx1, Rfx5, Sp1, Sp2, Srebf2, Terf2, Thap1, Zbtb7a, Zfp273, Zfp457, Zfp58, Zfp595, Zfp708, Zfp738, Zfp85, Zhx1, Znf207, Znf728 [ReMap, DoRothEA confidence D]; Cebpa, Ctcf, Ets1, Fos, Foxa1, Hnf4a, Stat1, Tfap2c, Znf263 [PAZAR, DoRothEA confidence D]; Ebf1 [ENCODE-proximal]; Egr1 [PAZAR, ReMap, DoRothEA confidence B]; Klf13, Klf9, Nfyb, Pax5, Pou2f1, Sp4, Znf24 [JASPAR, ReMap, DoRothEA confidence C]